(R)-pantothenate biosynthesis in Thielaviopsis punctulata

Class: Cofactor biosynthesis. Proteins placed by automatic annotation (unreviewed entries).

Sub-pathway: (R)-pantoate from 3-methyl-2-oxobutanoate
Step 1 of 2: 3-methyl-2-oxobutanoate hydroxymethyltransferase (EC 2.1.2.11). Genes: TD95_000940 (A0A0F4ZF63)
  (6R)-5,10-methylene-5,6,7,8-tetrahydrofolate + 3-methyl-2-oxobutanoate + H2O = 2-dehydropantoate + (6S)-5,6,7,8-tetrahydrofolate [RHEA:11824]

Sub-pathway: (R)-pantothenate from (R)-pantoate and beta-alanine
Step 1 of 1: pantoate--beta-alanine ligase (AMP-forming) (EC 6.3.2.1). Genes: TD95_004040 (A0A0F4ZFK4)
  (R)-pantoate + beta-alanine + ATP = (R)-pantothenate + AMP + diphosphate + H(+) [RHEA:10912]
